A KEGG organism pathway
Organism: Nocardiopsis sp. LDBS0036 (Prokaryotes > Bacteria > Actinomycetota > Nocardiopsis)
Derived from the reference map by orthology, which does not show that the pathway is active here.
Only part of this genome's gene assignments is listed here.

Genes
  dnaK (UIS43_19450): molecular chaperone DnaK [K04043]
  groL (UIS43_13795): (GenBank) chaperonin GroEL [K04077; EC 5.6.1.7]
  groL (UIS43_14660): (GenBank) chaperonin GroEL [K04077; EC 5.6.1.7]

Name of this pathway: Integrated stress response (ISR) signaling pathway - Nocardiopsis sp. LDBS0036
KEGG pathway nocb04156
Class: Cellular Processes > Cell growth and death
